# RNA biosynthesis > RNA polymerase II-dependent transcription > transcription co-activation > TAF module shared with SAGA/TFIId complexes > component TAF12

Organism: Glycine max
Source: MapMan bin assignment (MapMan store resource 533)

Genes assigned to this bin (4):
- glyma.16g007000
- LOC100781682 (transcription initiation factor TFIID subunit 12)
- LOC100783017 (transcription initiation factor TFIID subunit 12b)
- LOC100787779 (transcription initiation factor TFIID subunit 12)

Identifier: 15.3.4.1.5
Parent bin: RNA biosynthesis > RNA polymerase II-dependent transcription > transcription co-activation > TAF module shared with SAGA/TFIId complexes
